Organism: Chaetomium globosum CBS 148.51. Proteins placed by automatic annotation (unreviewed entries).

Member: thymidylate synthase (EC 2.1.1.45). Genes: CHGG_10096 (Q2GPK8)
  dUMP + (6R)-5,10-methylene-5,6,7,8-tetrahydrofolate = 7,8-dihydrofolate + dTMP [RHEA:12104]

Pathway: dTTP biosynthesis (pyrimidine metabolism) in Chaetomium globosum CBS 148.51.
